L-arabinan degradation in Cellulomonas cellasea DSM 20118

Class: Glycan metabolism. Proteins placed by automatic annotation (unreviewed entries).

Other members. Genes: Q760_05540 (A0A0A0B6H2)
